Molybdopterin biosynthesis in Mycolicibacterium diernhoferi

Class: Cofactor biosynthesis. Proteins placed by automatic annotation (unreviewed entries).

Member: molybdopterin molybdotransferase (EC 2.10.1.1). Genes: CRI78_25065 (A0A1Q4H449), CRI78_17515 (A0A1Q4H6P4)
  adenylyl-molybdopterin + molybdate = Mo-molybdopterin + AMP + H(+) [RHEA:35047]
Member: GTP 3',8-cyclase (EC 4.1.99.22). Genes: moaA (CRI78_18065, A0A1Q4H632)
  GTP + AH2 + S-adenosyl-L-methionine = (8S)-3',8-cyclo-7,8-dihydroguanosine 5'-triphosphate + 5'-deoxyadenosine + L-methionine + A + H(+) [RHEA:49576]
Member: cyclic pyranopterin monophosphate synthase (EC 4.6.1.17). Genes: moaC (CRI78_18090, A0A1T3WF45)
  (8S)-3',8-cyclo-7,8-dihydroguanosine 5'-triphosphate = cyclic pyranopterin phosphate + diphosphate [RHEA:49580]
Other members. Genes: CRI78_18070 (A0A1Q4H6A4)
